One subsystem of EMBL GEMs Cyclobacterium lianum CGMCC 1 6102, a genome-scale metabolic model of Cyclobacterium lianum CGMCC 1 6102: 5 reactions and 2 genes.
The model file names no subsystems; reactions are grouped by the subsystem or pathway that their identifiers have in BiGG, VMH, KEGG or MetaCyc, so a group may be only a fragment of its pathway.

reaction | equation | compartment | EC | gene rule | PMID
Dehydroshikimate dehydratase | 3-Dehydroshikimate => H2O + 3,4-Dihydroxybenzoate | cytosol | 4.2.1.118 | WP_084096971.1 | -
Protocatechuate 3 4 dioxygenase | O2 + 3,4-Dihydroxybenzoate => 2 H+ + Cis,cis-Butadiene-1,2,4-tricarboxylate | cytosol | 1.13.11.3 | - | -
MUCCY kt | H+ + Cis,cis-Butadiene-1,2,4-tricarboxylate => 4-Carboxymuconolactone | cytosol | 5.5.1.2 | - | -
4CMLCL kt | H+ + 4-Carboxymuconolactone => CO2 + 5-Oxo-4,5-dihydrofuran-2-acetate | cytosol | 4.1.1.44 | - | -
3-oxoadipate enol-lactone hydrolase | H2O + 5-Oxo-4,5-dihydrofuran-2-acetate => H+ + 3-Oxoadipate | cytosol | 3.1.1.24 | WP_073093039.1 | -

Subsystem: Aromatic Compounds Degradation, B Ketoadipate pathway